Pentose phosphate pathway in Hamiltosporidium magnivora

Class: Carbohydrate degradation. Proteins placed by automatic annotation (unreviewed entries).

Sub-pathway: D-ribose 5-phosphate from D-ribulose 5-phosphate (non-oxidative stage)
Step 1 of 1: ribose-5-phosphate isomerase (EC 5.3.1.6). Genes: CWI36_1109p0020 (A0A4Q9L736)
  aldehydo-D-ribose 5-phosphate = D-ribulose 5-phosphate [RHEA:14657]

Sub-pathway: D-ribulose 5-phosphate from D-glucose 6-phosphate (oxidative stage)
Step 3 of 3: phosphogluconate dehydrogenase (NADP(+)-dependent, decarboxylating) (EC 1.1.1.44). Genes: CWI36_0107p0010 (A0A4Q9LMM2)
  6-phospho-D-gluconate + NADP(+) = D-ribulose 5-phosphate + CO2 + NADPH [RHEA:10116]

Sub-pathway: D-xylulose 5-phosphate from D-ribulose 5-phosphate (non-oxidative stage)
Step 1 of 1: ribulose-phosphate 3-epimerase (EC 5.1.3.1). Genes: CWI36_2711p0010 (A0A4Q9KUV0)
  D-ribulose 5-phosphate = D-xylulose 5-phosphate [RHEA:13677]

Not placed at a step:
Other members. Genes: CWI36_0035p0050 (A0A4V2JWV0)
